Organism: Mimulus guttatus
Source: PlantRegMap
Method: promoter motif matches that lie in conserved elements or pass the FunTFBS conservation filter

Targets with a functional binding site (FunTFBS) (24):
Migut.E00607 Migut.J00674 Migut.I00382 Migut.B00230 Migut.J01343 Migut.F01956 Migut.K00150 Migut.I00761 Migut.J01342 Migut.K00582 Migut.J00695 Migut.H01562 Migut.H02381 Migut.A00143 Migut.D02243 Migut.C00303 Migut.H02100 Migut.F01009 Migut.D00074 Migut.A00077 Migut.A00078 Migut.G01005 Migut.A00771 Migut.B00164

Targets with a motif in a conserved element (151):
Migut.M00454, Migut.I01168, Migut.E00696, Migut.A00160, Migut.J00545, Migut.A00173, Migut.E00862, Migut.L00276, Migut.I00105, Migut.G00317, Migut.M00182, Migut.E00845, Migut.D00159, Migut.D01886, Migut.L00241, Migut.D00730, Migut.J00387, Migut.H02003, Migut.K00687, Migut.L00072, Migut.C00662, Migut.L01065, Migut.L01211, Migut.H02434, Migut.K01427,
Migut.I00263, Migut.F01715, Migut.A00423, Migut.J01855, Migut.D01601, Migut.D00136, Migut.D00228, Migut.H01517, Migut.F00836, Migut.E01412, Migut.A01240, Migut.K01145, Migut.F01381, Migut.D00731, Migut.G00123, Migut.A00756, Migut.L00311, Migut.N01970, Migut.A00041, Migut.H01859, Migut.M00729, Migut.A00528, Migut.F00048, Migut.N02243, Migut.E00671,
Migut.E01643, Migut.I01142, Migut.B00083, Migut.C00746, Migut.D01101, Migut.C00629, Migut.J00618, Migut.K00426, Migut.D00835, Migut.H01424, Migut.J00834, Migut.F00341, Migut.H00411, Migut.H00785, Migut.H01069, Migut.N00798, Migut.N00397, Migut.C00848, Migut.H01096, Migut.A01241, Migut.G00086, Migut.K00468, Migut.F00198, Migut.M00501, Migut.D01154,
Migut.F00838, Migut.F00277, Migut.N03190, Migut.K00585, Migut.E00858, Migut.N02240, Migut.C00404, Migut.C00633, Migut.C01094, Migut.D01023, Migut.F01684, Migut.D01999, Migut.A01107, Migut.H02204, Migut.K00075, Migut.M00472, Migut.K00074, Migut.H00631, Migut.J00343, Migut.L00769, Migut.N01717, Migut.N02721, Migut.K00205, Migut.J00145, Migut.D00846,
Migut.F01800, Migut.C00306, Migut.H00351, Migut.D01617, Migut.B01156, Migut.D00625, Migut.I00233, Migut.A00270, Migut.L01388, Migut.C00791, Migut.N01113, Migut.F00867, Migut.H01042, Migut.D01138, Migut.E00889, Migut.L01816, Migut.D00976, Migut.L00324, Migut.H02502, Migut.I00948, Migut.N01535, Migut.E01698, Migut.L01526, Migut.K01440, Migut.E00672,
Migut.K00310, Migut.D00719, Migut.B00407, Migut.J00847, Migut.K01130, Migut.E00590, Migut.A01220, Migut.N00860, Migut.F01793, Migut.H00209, Migut.L00443, Migut.J00588, Migut.N00212, Migut.F00943, Migut.K00543, Migut.B00156, Migut.D02425, Migut.C00049, Migut.N01098, Migut.G00163, Migut.B00075, Migut.O00375, Migut.L02007, Migut.C00898, Migut.C00412,
Migut.L01738

Regulon: Migut.J01109 targets
